MapMan bin: Redox homeostasis > enzymatic reactive oxygen scavenging > superoxide dismutase activities > iron superoxide dismutase (FSD)
Species: Solanum lycopersicum
Database: MapMan bin assignment (PLAZA 5.0)
Identifier: 10.2.1.1
Parent bin: Redox homeostasis > enzymatic reactive oxygen scavenging > superoxide dismutase activities

Genes assigned to this bin (3):
- FESOD (iron superoxide dismutase)
- LOC101248277 (superoxide dismutase [Fe], chloroplastic)
- LOC101256231 (superoxide dismutase [Fe] 3, chloroplastic)
